Pathway: Carbapenem biosynthesis - Sphingobacterium multivorum
KEGG pathway smui00332
Organism: Sphingobacterium multivorum (Prokaryotes > Bacteria > Bacteroidota > Sphingobacterium)
Projected from a reference pathway through KEGG orthologs, so not all of it need apply to this organism.
Class: Metabolism > Biosynthesis of other secondary metabolites

Reactions
- L-Glutamate => L-Glutamyl 5-phosphate. ATP + L-Glutamate <=> ADP + L-Glutamyl 5-phosphate (R00239, EC 2.7.2.11). Catalysed by glutamate 5-kinase: proB (I6J00_20075).
- L-Glutamyl 5-phosphate => L-Glutamate 5-semialdehyde. L-Glutamate 5-semialdehyde + Orthophosphate + NADP+ <=> L-Glutamyl 5-phosphate + NADPH + H+ (R03313, EC 1.2.1.41). Catalysed by glutamate-5-semialdehyde dehydrogenase: I6J00_20080.
